Organism: Cyanidioschyzon merolae
Source: MapMan bin assignment (Mercator4 X4, Ensembl Plants 39)

Mitochondrion and peroxisome division (2):
- CYME_CME019C (dynamin-related protein involved in mitochondrial division CmDnm1/DRP3)
- CYME_CMQ197C (similar to mitochondrial division protein Fis1p)

Plastid division (4):
CYME_CMN262C, CMN259C, CYME_CML183C, CYME_CMS004C

MapMan bin: Cell cycle > organelle machineries > organelle fission
Identifier: 13.5.2
Parent bin: Cell cycle > organelle machineries
Child terms with annotated genes: Cell cycle > organelle machineries > organelle fission > mitochondrion and peroxisome division (2); Cell cycle > organelle machineries > organelle fission > plastid division (4)
